5-methoxycarbonylmethyl-2-thiouridine-tRNA biosynthesis in Lodderomyces parapsilosis CDC317

Class: tRNA modification. Proteins placed by automatic annotation (unreviewed entries).

Member: tRNA carboxymethyluridine synthase (EC 2.3.1.311). Genes: CPAR2_806760 (G8BAQ3)
  uridine(34) in tRNA + acetyl-CoA + S-adenosyl-L-methionine + H2O = 5-(carboxymethyl)uridine(34) in tRNA + 5'-deoxyadenosine + L-methionine + CoA + 2 H(+) [RHEA:61020]
Other members. Genes: CPAR2_301920 (G8B9A3), NCS2 (CPAR2_802100, G8BBZ5), UBA4 (CPAR2_803320, G8BCB7), URM1 (CPAR2_209130, G8BDC1), CPAR2_201860 (G8BFB0), CPAR2_400380 (G8BHX2), NCS6 (CPAR2_401000, G8BI33), CPAR2_401080 (G8BI41), CPAR2_403140 (G8BIP7)
